Nucleotide Salvage Pathway in Bacillus solani FJAT 18043
Subsystem of EMBL GEMs Bacillus solani FJAT 18043, a genome-scale metabolic model of Bacillus solani FJAT 18043. It holds 93 reactions and 63 genes.
The model file names no subsystems; reactions are grouped by the subsystem or pathway that their identifiers have in BiGG, VMH, KEGG or MetaCyc, so a group may be only a fragment of its pathway.

1. Adenylate kinase (ADK1), EC 2.7.4.3
   AMP + ATP <-> 2 ADP  (cytosol)
   Genes: WP_053478246.1

2. Adentylate kinase (GTP) (ADK3), EC 2.7.4.4
   AMP + GTP <-> ADP + GDP  (cytosol)
   Genes: WP_053476040.1

3. Adenylate cyclase (ADNCYC), EC 4.6.1.1
   ATP -> CAMP + Diphosphate  (cytosol)

4. 3',5'-cyclic-nucleotide phosphodiesterase (PDE1), EC 3.1.4.53
   CAMP + H2O -> AMP + H+  (cytosol)
   Genes: WP_053477786.1 or WP_053479070.1 or WP_056685086.1

5. ATP amine hydrolysis (spontaneous) (ATPHs), EC 3.5.4.18
   ATP + H+ + H2O -> ITP + Ammonium  (cytosol)
   Genes: none (spontaneous)

6. Nucleoside-triphosphatase (ITP) (NTP10), EC 3.6.1.5
   H2O + ITP -> H+ + IDP + Phosphate  (cytosol)
   Genes: WP_053475621.1 or WP_053477344.1

7. Nucleoside triphosphate pyrophosphorylase (itp) (NTPP9), EC 3.6.1.8
   H2O + ITP -> H+ + IMP + Diphosphate  (cytosol)
   Genes: WP_056681682.1 or WP_056685912.1

8. 5'-nucleotidase (IMP) (NTD11), EC 3.1.3.5
   H2O + IMP -> Inosine + Phosphate  (cytosol)
   Genes: WP_056686588.1

9. Inosine hydrolase (INSH), EC 3.2.2.8
   H2O + Inosine -> Hypoxanthine + D-Ribose  (cytosol)
   Genes: WP_053476680.1

10. Hypoxanthine dehydrogenase (HXAND), EC 1.17.1.4
   H2O + Hypoxanthine + NAD+ -> H+ + NADH + Xanthine  (cytosol)
   Genes: WP_053475944.1 or WP_053475947.1 or WP_056684526.1

11. Purine-nucleoside phosphorylase (Xanthosine) (PUNP7), EC 2.4.2.1
   Phosphate + Xanthosine <-> Alpha-D-Ribose 1-phosphate + Xanthine  (cytosol)
   Genes: WP_053476875.1 or WP_056685309.1

12. Purine-nucleoside phosphorylase (Adenosine) (PUNP1), EC 2.4.2.1
   Adenosine + Phosphate <-> Adenine + Alpha-D-Ribose 1-phosphate  (cytosol)
   Genes: WP_053476875.1 or WP_056685309.1

13. Adenine deaminase (ADD), EC 3.5.4.2
   Adenine + H+ + H2O -> Hypoxanthine + Ammonium  (cytosol)
   Genes: WP_056682322.1 or WP_056684540.1 or WP_082446570.1

14. Hypoxanthine phosphoribosyltransferase (Hypoxanthine) (HXPRT), EC 2.4.2.8
   Hypoxanthine + 5-Phospho-alpha-D-ribose 1-diphosphate -> IMP + Diphosphate  (cytosol)
   Genes: WP_053479372.1

15. Purine-nucleoside phosphorylase (Inosine) (PUNP5), EC 2.4.2.15
   Inosine + Phosphate <-> Hypoxanthine + Alpha-D-Ribose 1-phosphate  (cytosol)
   Genes: WP_053476875.1 or WP_056685309.1

16. Purine-nucleoside phosphorylase (Deoxyinosine) (PUNP6), EC 2.4.2.4
   Deoxyinosine + Phosphate <-> 2-Deoxy-D-ribose 1-phosphate + Hypoxanthine  (cytosol)
   Genes: WP_053476875.1 or WP_056685309.1

17. Deoxyuridine phosphorylase (DURIPP), EC 2.4.2.4
   Deoxyuridine + Phosphate <-> 2-Deoxy-D-ribose 1-phosphate + Uracil  (cytosol)
   Genes: WP_053476874.1

18. Purine-nucleoside phosphorylase (Deoxyadenosine) (PUNP2), EC 2.4.2.1
   Deoxyadenosine + Phosphate <-> 2-Deoxy-D-ribose 1-phosphate + Adenine  (cytosol)
   Genes: WP_053476875.1 or WP_056685309.1

19. Purine-nucleoside phosphorylase (Deoxyguanosine) (PUNP4), EC 2.4.2.4
   Deoxyguanosine + Phosphate <-> 2-Deoxy-D-ribose 1-phosphate + Guanine  (cytosol)
   Genes: WP_053476875.1 or WP_056685309.1

20. Thymidine phosphorylase (TMDPP), EC 2.4.2.4
   Phosphate + Thymidine <-> 2-Deoxy-D-ribose 1-phosphate + Thymine  (cytosol)
   Genes: WP_053476874.1

21. Guanine phosphoribosyltransferase (GUAPRT), EC 2.4.2.8
   Guanine + 5-Phospho-alpha-D-ribose 1-diphosphate -> GMP + Diphosphate  (cytosol)
   Genes: WP_053477137.1 or WP_053479372.1 or WP_056681661.1

22. Guanylate kinase (GMP:ATP) (GK1), EC 2.7.4.8
   ATP + GMP <-> ADP + GDP  (cytosol)
   Genes: WP_053475611.1 or WP_053476040.1

23. 5'-nucleotidase (GMP) (NTD9), EC 3.1.3.5
   GMP + H2O -> Guanosine + Phosphate  (cytosol)
   Genes: WP_056686588.1

24. Purine-nucleoside phosphorylase (Guanosine) (PUNP3), EC 2.4.2.15
   Guanosine + Phosphate <-> Guanine + Alpha-D-Ribose 1-phosphate  (cytosol)
   Genes: WP_053476875.1 or WP_056685309.1

25. Pyrimidine-nucleoside phosphorylase (uracil) (PYNP2r), EC 2.4.2.3
   Phosphate + Uridine <-> Alpha-D-Ribose 1-phosphate + Uracil  (cytosol)
   Genes: WP_053476874.1

26. Uracil phosphoribosyltransferase (UPPRT), EC 2.4.2.9
   5-Phospho-alpha-D-ribose 1-diphosphate + Uracil -> Diphosphate + UMP  (cytosol)
   Genes: WP_053475598.1 or WP_053478543.1

27. 5'-nucleotidase (UMP) (NTD2), EC 3.1.3.5
   H2O + UMP -> Phosphate + Uridine  (cytosol)
   Genes: WP_056686588.1

28. Uridine kinase  ATPUridine (URIK1), EC 2.7.1.48
   ATP + Uridine -> ADP + H+ + UMP  (cytosol)
   Genes: WP_053477106.1

29. UMP kinase (UMPK), EC 2.7.4.4
   ATP + UMP <-> ADP + UDP  (cytosol)
   Genes: WP_053475692.1 or WP_056685434.1

30. Uridine kinase (GTP:Uridine) (URIK2), EC 2.7.1.48
   GTP + Uridine -> GDP + H+ + UMP  (cytosol)
   Genes: WP_053477106.1

31. Adenine phosphoribosyltransferase (ADPT), EC 2.4.2.8
   Adenine + 5-Phospho-alpha-D-ribose 1-diphosphate -> AMP + Diphosphate  (cytosol)
   Genes: WP_053477137.1 or WP_056681661.1

32. Xanthine dehydrogenase (XAND), EC 1.17.1.4
   H2O + NAD+ + Xanthine -> H+ + NADH + Urate  (cytosol)
   Genes: WP_053475944.1 or WP_053475947.1 or WP_056684526.1

33. Xanthine phosphoribosyltransferase (XPPT), EC 2.4.2.8
   5-Phospho-alpha-D-ribose 1-diphosphate + Xanthine -> Diphosphate + Xanthosine 5'-phosphate  (cytosol)
   Genes: WP_053476739.1 or WP_056681661.1

34. 5'-nucleotidase (XMP) (NTD10), EC 3.1.3.5
   H2O + Xanthosine 5'-phosphate -> Phosphate + Xanthosine  (cytosol)
   Genes: WP_056686588.1

35. Xanthosine hydrolase (XTSNH), EC 3.2.2.1
   H2O + Xanthosine -> D-Ribose + Xanthine  (cytosol)
   Genes: WP_053476680.1

36. Cytosine deaminase (CSND), EC 3.5.4.1
   Cytosine + H+ + H2O -> Ammonium + Uracil  (cytosol)
   Genes: WP_053477693.1 or WP_056684574.1 or WP_056686922.1

37. Cytidylate kinase (CMP) (CYTK1), EC 2.7.4.25
   ATP + CMP <-> ADP + CDP  (cytosol)
   Genes: WP_056685434.1

38. Nucleoside-diphosphate kinase (ATP:CDP) (NDPK3), EC 2.7.4.6
   ATP + CDP <-> ADP + CTP  (cytosol)
   Genes: WP_053476809.1

39. Nucleoside-triphosphatase (CTP) (NTP5), EC 3.6.1.5
   CTP + H2O -> CDP + H+ + Phosphate  (cytosol)
   Genes: WP_053475621.1

40. Ribonucleoside-diphosphate reductase (CDP) (RNDR3), EC 1.17.4.1
   CDP + Reduced thioredoxin -> DCDP + H2O + Oxidized thioredoxin  (cytosol)
   Genes: WP_053477226.1 or WP_056685523.1 or (WP_053476562.1 and WP_053476563.1)

41. Cytidylate kinase (dCMP) (CYTK2), EC 2.7.4.25
   ATP + DCMP <-> ADP + DCDP  (cytosol)
   Genes: WP_056685434.1

42. Nucleoside-diphosphate kinase (ATP:dCDP) (NDPK7), EC 2.7.4.6
   ATP + DCDP <-> ADP + DCTP  (cytosol)
   Genes: WP_053476809.1

43. Nucleoside triphosphate pyrophosphorylase (dctp) (NTPP3), EC 3.6.1.65
   DCTP + H2O -> DCMP + H+ + Diphosphate  (cytosol)
   Genes: WP_053476187.1 or WP_053478810.1 or WP_056681682.1

44. 5'-nucleotidase (dCMP) (NTD3), EC 3.1.3.89
   DCMP + H2O -> Deoxycytidine + Phosphate  (cytosol)
   Genes: WP_056686588.1

45. Deoxycytidine deaminase (DCYTD), EC 3.5.4.5
   Deoxycytidine + H+ + H2O -> Deoxyuridine + Ammonium  (cytosol)
   Genes: WP_053477054.1 or WP_056686321.1

46. Deoxyuridine kinase (ATP:Deoxyuridine) (DURIK1), EC 2.7.1.21
   ATP + Deoxyuridine -> ADP + DUMP + H+  (cytosol)
   Genes: WP_053478530.1

47. 5'-nucleotidase (dUMP) (NTD1), EC 3.1.3.89
   DUMP + H2O -> Deoxyuridine + Phosphate  (cytosol)
   Genes: WP_056686588.1

48. Thymidylate synthase (TMDS), EC 2.1.1.45
   DUMP + 5,10-Methylenetetrahydrofolate -> 7,8-Dihydrofolate + DTMP  (cytosol)
   Genes: WP_053476690.1 or WP_056687132.1

49. DTMP kinase (DTMPK), EC 2.7.4.9
   ATP + DTMP <-> ADP + DTDP  (cytosol)
   Genes: WP_053479332.1

50. Nucleoside-diphosphate kinase (ATP:dTDP) (NDPK4), EC 2.7.4.6
   ATP + DTDP <-> ADP + DTTP  (cytosol)
   Genes: WP_053476809.1

51. Nucleoside triphosphate pyrophosphorylase (dttp) (NTPP7), EC 3.6.1.19
   DTTP + H2O -> DTMP + H+ + Diphosphate  (cytosol)
   Genes: WP_053476187.1 or WP_056681682.1

52. 5'-nucleotidase (dTMP) (NTD5), EC 3.1.3.89
   DTMP + H2O -> Phosphate + Thymidine  (cytosol)
   Genes: WP_056686588.1

53. Thymidine kinase (ATP:thymidine) (TMDK1), EC 2.7.1.21
   ATP + Thymidine -> ADP + DTMP + H+  (cytosol)
   Genes: WP_053478530.1

54. Uridylate kinase (dUMP) (URIDK2r), EC 2.7.4.9
   ATP + DUMP <-> ADP + DUDP  (cytosol)
   Genes: WP_053475692.1 or WP_053479332.1 or WP_056685434.1

55. Nucleoside-diphosphate kinase (ATP:dUDP) (NDPK6), EC 2.7.4.6
   ATP + DUDP <-> ADP + DUTP  (cytosol)
   Genes: WP_053476809.1

56. DUTP diphosphatase (DUTPDP), EC 3.6.1.23
   DUTP + H2O -> DUMP + H+ + Diphosphate  (cytosol)
   Genes: WP_053476187.1 or WP_082446525.1

57. Nucleoside triphosphate pyrophosphorylase (ctp) (NTPP4), EC 3.6.1.8
   CTP + H2O -> CMP + H+ + Diphosphate  (cytosol)
   Genes: WP_053478810.1 or WP_056681682.1

58. Ribonucleoside triphosphate reductase  CTP (RNTR3), EC 1.17.4.2
   CTP + Reduced thioredoxin -> DCTP + H2O + Oxidized thioredoxin  (cytosol)
   Genes: WP_053478000.1 or WP_056685239.1 or WP_056686153.1

59. Diguanylate cyclase (DGUNC)
   2 GTP -> 2 Diphosphate + Cyclic diguanosine monophosphate  (cytosol)
   Genes: WP_053475114.1 or WP_053475209.1 or WP_053476754.1 or WP_053477786.1 or WP_053478416.1 or WP_056685086.1 or WP_056686017.1 or WP_056686914.1 or WP_056687261.1 or WP_075209065.1 or WP_082446587.1

60. GTP amine hydrolysis (spontaneous) (GTPHs)
   GTP + H+ + H2O -> Ammonium + XTP  (cytosol)
   Genes: none (spontaneous)

61. Nucleoside triphosphate pyrophosphorylase (xtp) (NTPP11), EC 3.6.1.66
   H2O + XTP -> H+ + Diphosphate + Xanthosine 5'-phosphate  (cytosol)
   Genes: WP_056685912.1

62. Linear diguanylate phosphodiesterase (LDGUNPD)
   H2O + 5-Phosphoguanylyl(3->5)guanosine -> 2 GMP + H+  (cytosol)

63. Nucleoside-diphosphate kinase (ATP:GDP) (NDPK1), EC 2.7.4.6
   ATP + GDP <-> ADP + GTP  (cytosol)
   Genes: WP_053476809.1

64. Nucleoside-diphosphate kinase (ATP:UDP) (NDPK2), EC 2.7.4.6
   ATP + UDP <-> ADP + UTP  (cytosol)
   Genes: WP_053476809.1

65. Nucleoside triphosphate pyrophosphorylase (utp) (NTPP8), EC 3.6.1.8
   H2O + UTP -> H+ + Diphosphate + UMP  (cytosol)
   Genes: WP_056681682.1

66. Ribonucleoside triphosphate reductase  UTP (RNTR4), EC 1.17.4.2
   Reduced thioredoxin + UTP -> DUTP + H2O + Oxidized thioredoxin  (cytosol)
   Genes: WP_053478000.1 or WP_056685239.1 or WP_056686153.1

67. Nicotinate-nucleotide adenylyltransferase (NNATr), EC 2.7.7.18
   ATP + H+ + Nicotinate D-ribonucleotide <-> Deamino-NAD+ + Diphosphate  (cytosol)
   Genes: WP_056685788.1

68. 5'-nucleotidase (CMP) (NTD4), EC 3.1.3.91
   CMP + H2O -> Cytidine + Phosphate  (cytosol)
   Genes: WP_056686588.1

69. Cytidine deaminase (CYTD), EC 3.5.4.5
   Cytidine + H+ + H2O -> Ammonium + Uridine  (cytosol)
   Genes: WP_053477054.1 or WP_056686321.1

70. ATP:cytidine 5'-phosphotransferase (CYTDK1), EC 2.7.1.48
   ATP + Cytidine -> ADP + CMP + H+  (cytosol)
   Genes: WP_053477106.1

71. Cytidine kinase (GTP) (CYTDK2), EC 2.7.1.48
   Cytidine + GTP -> CMP + GDP + H+  (cytosol)
   Genes: WP_053477106.1

72. 5'-nucleotidase (AMP) (NTD7), EC 3.1.3.5
   AMP + H2O -> Adenosine + Phosphate  (cytosol)
   Genes: WP_056686588.1

73. Adenosine kinase (ADNK1), EC 2.7.1.74
   Adenosine + ATP -> ADP + AMP + H+  (cytosol)
   Genes: WP_053478155.1

74. Nucleoside-triphosphatase (GTP) (NTP3), EC 3.6.5.6
   GTP + H2O -> GDP + H+ + Phosphate  (cytosol)
   Genes: WP_053475621.1

75. Nucleoside triphosphate pyrophosphorylase (gtp) (NTPP2), EC 3.6.1.8
   GTP + H2O -> GMP + H+ + Diphosphate  (cytosol)
   Genes: WP_053477416.1 or WP_056681682.1

76. Nucleoside triphosphate pyrophosphorylase (atp) (NTPP6), EC 3.6.1.8
   ATP + H2O -> AMP + H+ + Diphosphate  (cytosol)
   Genes: WP_056681682.1

77. Ribonucleoside-diphosphate reductase (ADP) (RNDR1), EC 1.17.4.1
   ADP + Reduced thioredoxin -> DADP + H2O + Oxidized thioredoxin  (cytosol)
   Genes: WP_053477226.1 or WP_056685523.1 or (WP_053476562.1 and WP_053476563.1)

78. Deoxyadenylate kinase (DADK), EC 2.7.4.3
   ATP + DAMP <-> ADP + DADP  (cytosol)
   Genes: WP_053478246.1 or WP_056685414.1

79. Nucleoside-diphosphate kinase (ATP:dADP) (NDPK8), EC 2.7.4.6
   ATP + DADP <-> ADP + DATP  (cytosol)
   Genes: WP_053476809.1

80. DATP amine hydrolysis (spontaneous) (DATPHs)
   DATP + H+ + H2O -> DITP + Ammonium  (cytosol)
   Genes: none (spontaneous)

81. Nucleoside triphosphate pyrophosphorylase (ditp) (NTPP10), EC 3.6.1.66
   DITP + H2O -> DIMP + H+ + Diphosphate  (cytosol)
   Genes: WP_056681682.1 or WP_056685912.1

82. 5'-nucleotidase (dIMP) (NTD12)
   DIMP + H2O -> Deoxyinosine + Phosphate  (cytosol)

83. Nucleoside triphosphate pyrophosphorylase (datp) (NTPP5), EC 3.6.1.19
   DATP + H2O -> DAMP + H+ + Diphosphate  (cytosol)
   Genes: WP_056681682.1

84. 5'-nucleotidase (dAMP) (NTD6), EC 3.1.3.89
   DAMP + H2O -> Deoxyadenosine + Phosphate  (cytosol)
   Genes: WP_056686588.1

85. Ribonucleoside-diphosphate reductase (GDP) (RNDR2), EC 1.17.4.1
   GDP + Reduced thioredoxin -> DGDP + H2O + Oxidized thioredoxin  (cytosol)
   Genes: WP_053477226.1 or WP_056685523.1 or (WP_053476562.1 and WP_053476563.1)

86. Deoxyguanylate kinase (dGMP:ATP) (DGK1), EC 2.7.4.8
   ATP + DGMP <-> ADP + DGDP  (cytosol)
   Genes: WP_053475611.1 or WP_053476040.1

87. Nucleoside-diphosphate kinase (ATP:dGDP) (NDPK5), EC 2.7.4.6
   ATP + DGDP <-> ADP + DGTP  (cytosol)
   Genes: WP_053476809.1

88. Nucleoside triphosphate pyrophosphorylase (dgtp) (NTPP1), EC 3.6.1.19
   DGTP + H2O -> DGMP + H+ + Diphosphate  (cytosol)
   Genes: WP_053477416.1 or WP_056681682.1

89. 5'-nucleotidase (dGMP) (NTD8), EC 3.1.3.89
   DGMP + H2O -> Deoxyguanosine + Phosphate  (cytosol)
   Genes: WP_056686588.1

90. Ribonucleoside-diphosphate reductase (UDP) (RNDR4), EC 1.17.4.1
   Reduced thioredoxin + UDP -> DUDP + H2O + Oxidized thioredoxin  (cytosol)
   Genes: WP_053477226.1 or WP_056685523.1 or (WP_053476562.1 and WP_053476563.1)

91. Ribonucleoside-diphosphate reductase (UDP) (glutaredoxin) (RNDR4b)
   Glutaredoxin (reduced) + UDP -> DUDP + Glutaredoxin (oxidized) + H2O  (cytosol)

92. Ribonucleoside triphosphate reductase  ATP (RNTR1), EC 1.17.4.2
   ATP + Reduced thioredoxin -> DATP + H2O + Oxidized thioredoxin  (cytosol)
   Genes: WP_053478000.1 or WP_056685239.1 or WP_056686153.1

93. Ribonucleoside triphosphate reductase  GTP (RNTR2), EC 1.17.4.2
   GTP + Reduced thioredoxin -> DGTP + H2O + Oxidized thioredoxin  (cytosol)
   Genes: WP_053478000.1 or WP_056685239.1 or WP_056686153.1

Genes: WP_056682322.1, WP_056684540.1, WP_082446570.1, WP_053478246.1, WP_053476040.1, WP_053478155.1, WP_053477137.1, WP_056681661.1, WP_053477693.1, WP_056684574.1, WP_056686922.1, WP_053477054.1, WP_056686321.1, WP_053477106.1, WP_056685434.1, WP_056685414.1, WP_053475611.1, WP_053475114.1, WP_053475209.1, WP_053476754.1, WP_053477786.1, WP_053478416.1, WP_056685086.1, WP_056686017.1, WP_056686914.1, WP_056687261.1, WP_075209065.1, WP_082446587.1, WP_053479332.1, WP_053478530.1, WP_053476874.1, WP_053476187.1, WP_082446525.1, WP_053479372.1, WP_053475944.1, WP_053475947.1, WP_056684526.1, WP_053476680.1, WP_053476809.1, WP_056685788.1, WP_056686588.1, WP_053475621.1, WP_053477344.1, WP_053477416.1, WP_056681682.1, WP_056685912.1, WP_053478810.1, WP_053479070.1, WP_053476875.1, WP_056685309.1, WP_053477226.1, WP_056685523.1, WP_053476562.1, WP_053476563.1, WP_053478000.1, WP_056685239.1, WP_056686153.1, WP_053476690.1, WP_056687132.1, WP_053475692.1, WP_053475598.1, WP_053478543.1, WP_053476739.1